L-lysine biosynthesis via DAP pathway in Cellulosimicrobium funkei

Class: Amino-acid biosynthesis. Proteins placed by automatic annotation (unreviewed entries).

Sub-pathway: (S)-tetrahydrodipicolinate from L-aspartate
Step 1 of 4: aspartate kinase (EC 2.7.2.4). Genes: SAMN05518682_1604 (A0A1N6QJH7)
  L-aspartate + ATP = 4-phospho-L-aspartate + ADP [RHEA:23776]
Step 2 of 4: aspartate-semialdehyde dehydrogenase (EC 1.2.1.11). Genes: asd (SAMN05518682_1605, A0A1N6QJJ9)
  L-aspartate 4-semialdehyde + phosphate + NADP(+) = 4-phospho-L-aspartate + NADPH + H(+) [RHEA:24284]
Step 3 of 4: 4-hydroxy-tetrahydrodipicolinate synthase (EC 4.3.3.7). Genes: dapA (SAMN05518682_3646, A0A1N6VNX9)
  L-aspartate 4-semialdehyde + pyruvate = (2S,4S)-4-hydroxy-2,3,4,5-tetrahydrodipicolinate + H2O + H(+) [RHEA:34171]
Step 4 of 4: 4-hydroxy-tetrahydrodipicolinate reductase (EC 1.17.1.8). Genes: dapB (SAMN05518682_3638, A0A1N6VN77)
  (S)-2,3,4,5-tetrahydrodipicolinate + NAD(+) + H2O = (2S,4S)-4-hydroxy-2,3,4,5-tetrahydrodipicolinate + NADH + H(+) [RHEA:35323]
  (S)-2,3,4,5-tetrahydrodipicolinate + NADP(+) + H2O = (2S,4S)-4-hydroxy-2,3,4,5-tetrahydrodipicolinate + NADPH + H(+) [RHEA:35331]

Sub-pathway: LL-2,6-diaminopimelate from (S)-tetrahydrodipicolinate (succinylase route)
Step 1 of 3: 2,3,4,5-tetrahydropyridine-2,6-dicarboxylate N-succinyltransferase (EC 2.3.1.117). Genes: dapD (SAMN05518682_2654, A0A1N6T2U4)
  (S)-2,3,4,5-tetrahydrodipicolinate + succinyl-CoA + H2O = (S)-2-succinylamino-6-oxoheptanedioate + CoA [RHEA:17325]

Sub-pathway: DL-2,6-diaminopimelate from LL-2,6-diaminopimelate
Step 1 of 1: diaminopimelate epimerase (EC 5.1.1.7). Genes: dapF (SAMN05518682_3676, A0A1N6VQU5)
  (2S,6S)-2,6-diaminopimelate = meso-2,6-diaminopimelate [RHEA:15393]

Sub-pathway: L-lysine from DL-2,6-diaminopimelate
Step 1 of 1: diaminopimelate decarboxylase (EC 4.1.1.20). Genes: lysA (SAMN05518682_3240, A0A1N6ULL8)
  meso-2,6-diaminopimelate + H(+) = L-lysine + CO2 [RHEA:15101]
